2763656.3 (emmamglass/ProbioticsAndWomensHealth): Alanine, aspartate and glutamate metabolism
Organism: Guopingia tenuis
15 reactions and 20 genes.
The model file names no subsystems; reactions are grouped by the subsystem or pathway that their identifiers have in BiGG, VMH, KEGG or MetaCyc, so a group may be only a fragment of its pathway.
Gene identifiers with a prefix, such as nev:NTE_00759, appear to be sequence matches in KEGG and can belong to other species.

reaction | equation | compartment | EC | gene rule | PMID
L-Aspartate ammonia-lyase | L-Aspartate <-> NH3 + Fumarate | cytosol | 3.5.1.38, 4.3.1.1 | nev:NTE_00759 | -
2-(Nomega-L-arginino)succinate arginine-lyase (fumarate-forming) | L-Argininosuccinate <-> L-Arginine + Fumarate | cytosol | 4.3.2.1 | cmiu:B1H56_01550 | -
2-Oxosuccinamate amidohydrolase | 2-Oxosuccinamate + H2O <-> NH3 + Oxaloacetate | cytosol | 3.5.1.-, 3.5.1.3 | blk:BLNIAS_00607 | -
2-oxoglutarate-glutamate aminotransferase | 2-Oxoglutarate + L-Aspartate <-> L-Glutamate + Oxaloacetate | cytosol | 2.6.1.1 | cmiu:B1H56_14150 | -
ALT | 2-Oxoglutarate + L-Alanine <-> Pyruvate + L-Glutamate | cytosol | 2.6.1.2 | ele:Elen_1468 or bks:BBKW_1024 | -
Gaba Transaminase | GABA + 2-Oxoglutarate <-> 4-Oxobutanoate + L-Glutamate | cytosol | 2.6.1.19 | cmiu:B1H56_07790 | -
Glutamate-Ammonia Ligase | ATP + NH3 + L-Glutamate -> ADP + Phosphate + L-Glutamine + H+ | cytosol | 6.3.1.2 | cthd:CDO33_00485 or cmiu:B1H56_02015 | -
GLUN | H2O + L-Glutamine -> NH3 + L-Glutamate | cytosol | 3.5.1.2, 3.5.1.38, 6.3.5.4 | cmiu:B1H56_04965 or mas:Mahau_1421 or haxi:HAALTHF_04080n | -
GOGAT | NADP + 2 L-Glutamate <-> NADPH + 2-Oxoglutarate + L-Glutamine + H+ | cytosol | 1.4.1.13 | rev:HUE57_11660 or cmiu:B1H56_07865 or str:Sterm_0793 | -
Glutamate Dehydrogenase 2 | H2O + NADP + L-Glutamate <-> NADPH + NH3 + 2-Oxoglutarate + H+ | cytosol | 1.4.1.3, 1.4.1.4 | rev:HUE57_11660 or cmiu:B1H56_07865 or str:Sterm_0793 or cmiu:B1H56_05040 | -
2-Oxoglutaramate amidohydrolase | 2-Oxoglutaramate + H2O <-> NH3 + 2-Oxoglutarate | cytosol | 3.5.1.-, 3.5.1.111, 3.5.1.3 | blk:BLNIAS_00607 | -
AS | H2O + ATP + L-Aspartate + L-Glutamine -> PPi + AMP + L-Glutamate + 2 H+ + L-Asparagine | cytosol | 6.3.5.4 | dru:Desru_0823 | -
Glucosamine--Fructose-6-Phosphate Aminotransferase (Isomerizing) | L-Glutamine + D-fructose-6-phosphate <-> D-Glucosamine phosphate + L-Glutamate | cytosol | 2.6.1.16 | cmiu:B1H56_10025 | -
L-Aspartate:ammonia ligase (AMP-forming) | ATP + NH3 + L-Aspartate -> L-Asparagine + PPi + AMP + 2 H+ | cytosol | 6.3.1.1, 6.3.5.4 | cthd:CDO33_14235 | -
ARGSS | Citrulline + ATP + L-Aspartate -> PPi + AMP + 2 H+ + L-Argininosuccinate | cytosol | 6.3.4.5 | cmiu:B1H56_01620 | -